L-tryptophan biosynthesis in Brachybacterium muris UCD-AY4

Class: Amino-acid biosynthesis. Proteins placed by automatic annotation (unreviewed entries).

Sub-pathway: L-tryptophan from chorismate
Step 1 of 5: anthranilate synthase (EC 4.1.3.27). Genes: trpE (D641_0111265, A0A022KWA2)
  chorismate + L-glutamine = anthranilate + pyruvate + L-glutamate + H(+) [RHEA:21732]
Step 2 of 5: anthranilate phosphoribosyltransferase (EC 2.4.2.18). Genes: trpD (D641_0111620, A0A022KWF6)
  N-(5-phospho-beta-D-ribosyl)anthranilate + diphosphate = 5-phospho-alpha-D-ribose 1-diphosphate + anthranilate [RHEA:11768]
Step 4 of 5: indole-3-glycerol-phosphate synthase (EC 4.1.1.48). Genes: trpC (D641_0111245, A0A022KV64)
  1-(2-carboxyphenylamino)-1-deoxy-D-ribulose 5-phosphate + H(+) = (1S,2R)-1-C-(indol-3-yl)glycerol 3-phosphate + CO2 + H2O [RHEA:23476]
Step 5 of 5: tryptophan synthase (EC 4.2.1.20). Genes: trpA (D641_0111235, A0A022KS25), trpB (D641_0111240, A0A022KW98)
  (1S,2R)-1-C-(indol-3-yl)glycerol 3-phosphate + L-serine = D-glyceraldehyde 3-phosphate + L-tryptophan + H2O [RHEA:10532]
